PSK4
Organism: Solanum lycopersicum

Receptors in cell-cell communication lists:
K4C343: listed by PlantPhoneDB; from orthologs
K4C9Z2: listed by PlantPhoneDB; from orthologs
K4CIV7: listed by PlantPhoneDB; from orthologs
K4CPJ3: listed by PlantPhoneDB; from orthologs
K4CYF1: listed by PlantPhoneDB; from orthologs